Pentose phosphate pathway in Scytonema tolypothrichoides VB 61278
Subsystem of EMBL GEMs Scytonema tolypothrichoides VB 61278, a genome-scale metabolic model of Scytonema tolypothrichoides VB 61278. It holds 12 reactions and 13 genes.
The model file names no subsystems; reactions are grouped by the subsystem or pathway that their identifiers have in BiGG, VMH, KEGG or MetaCyc, so a group may be only a fragment of its pathway.

1. Beta-D-Glucose-6-phosphate NADP+ 1-oxoreductase (G6PBDH), EC 1.1.1.49
   NADP+ + Beta D glucose 6 phosphate -> 6-phospho-D-glucono-1,5-lactone + H+ + NADPH  (cytosol)
   Genes: WP_048868674.1

2. Glucose 6-phosphate dehydrogenase (G6PDH2r), EC 1.1.1.49
   D-Glucose 6-phosphate + NADP+ <-> 6-phospho-D-glucono-1,5-lactone + H+ + NADPH  (cytosol)
   Genes: WP_048868674.1

3. 6-phosphogluconolactonase (PGL), EC 3.1.1.31
   6-phospho-D-glucono-1,5-lactone + H2O -> 6-Phospho-D-gluconate + H+  (cytosol)
   Genes: WP_048867167.1

4. Phosphogluconate dehydrogenase (GND), EC 1.1.1.44
   6-Phospho-D-gluconate + NADP+ -> CO2 + NADPH + D-Ribulose 5-phosphate  (cytosol)
   Genes: WP_048871130.1

5. Ribulose 5-phosphate 3-epimerase (RPE), EC 5.1.3.1
   D-Ribulose 5-phosphate <-> D-Xylulose 5-phosphate  (cytosol)
   Genes: WP_048871199.1

6. Transketolase (TKT1), EC 2.2.1.1
   Alpha-D-Ribose 5-phosphate + D-Xylulose 5-phosphate <-> Glyceraldehyde 3-phosphate + Sedoheptulose 7-phosphate  (cytosol)
   Genes: WP_048867713.1 or WP_048870969.1

7. Transaldolase (TALA), EC 2.2.1.2
   Glyceraldehyde 3-phosphate + Sedoheptulose 7-phosphate <-> D-Erythrose 4-phosphate + D-Fructose 6-phosphate  (cytosol)
   Genes: WP_048867220.1 or WP_048870814.1

8. Sedoheptulose 1,7-bisphosphate D-glyceraldehyde-3-phosphate-lyase (FBA3), EC 4.1.2.13
   Sedoheptulose 1,7-bisphosphate <-> Dihydroxyacetone phosphate + D-Erythrose 4-phosphate  (cytosol)
   Genes: WP_048871322.1

9. Transketolase (TKT2), EC 2.2.1.1
   D-Erythrose 4-phosphate + D-Xylulose 5-phosphate <-> D-Fructose 6-phosphate + Glyceraldehyde 3-phosphate  (cytosol)
   Genes: WP_048867713.1 or WP_048870969.1

10. Phosphofructokinase (s7p) (PFK_3), EC 2.7.1.11
   ATP + Sedoheptulose 7-phosphate -> ADP + H+ + Sedoheptulose 1,7-bisphosphate  (cytosol)
   Genes: WP_048870252.1

11. Sedoheptulose-bisphosphatase (SBP), EC 3.1.3.37
   H2O + Sedoheptulose 1,7-bisphosphate -> Phosphate + Sedoheptulose 7-phosphate  (cytosol)
   Genes: WP_048868672.1 or WP_048871302.1

12. Ribose-5-phosphate isomerase (RPI), EC 5.3.1.6
   Alpha-D-Ribose 5-phosphate <-> D-Ribulose 5-phosphate  (cytosol)
   Genes: WP_048868163.1

Genes: WP_048871322.1, WP_048868674.1, WP_048871130.1, WP_048870252.1, WP_048867167.1, WP_048871199.1, WP_048868163.1, WP_048868672.1, WP_048871302.1, WP_048867220.1, WP_048870814.1, WP_048867713.1, WP_048870969.1